Tetrahydrofolate biosynthesis in Triatoma infestans

Class: Cofactor biosynthesis. Proteins placed by automatic annotation (unreviewed entries).

Sub-pathway: 5,6,7,8-tetrahydrofolate from 7,8-dihydrofolate
Step 1 of 1: dihydrofolate reductase (EC 1.5.1.3). Genes: A0A023F7B8
  (6S)-5,6,7,8-tetrahydrofolate + NADP(+) = 7,8-dihydrofolate + NADPH + H(+) [RHEA:15009]
